MapMan bin: Protein homeostasis > autophagy > phagophore expansion > membrane shuttling > ATG9-2-18 membrane-recruiting complex > component ATG2
Species: Phyllostachys edulis
Database: MapMan bin assignment (PLAZA 5.0)
Identifier: 19.3.3.5.1.2
Parent bin: Protein homeostasis > autophagy > phagophore expansion > membrane shuttling > ATG9-2-18 membrane-recruiting complex

Genes assigned to this bin (1):
- PH02Gene28158
